L-proline degradation into L-glutamate in Pelagovum pacificum

Class: Amino-acid degradation. Proteins placed by automatic annotation (unreviewed entries).

Sub-pathway: L-glutamate from L-proline
Step 2 of 2: L-glutamate gamma-semialdehyde dehydrogenase (EC 1.2.1.88); proline dehydrogenase (EC 1.5.5.2). Genes: putA (FHY64_08220, A0A5C5GES6)
  L-glutamate 5-semialdehyde + NAD(+) + H2O = L-glutamate + NADH + 2 H(+) [RHEA:30235]
  L-proline + a quinone = (S)-1-pyrroline-5-carboxylate + a quinol + H(+) [RHEA:23784]
